Adenosylcobalamin biosynthesis in Halorubrum kocurii JCM 14978

Class: Cofactor biosynthesis. Proteins placed by automatic annotation (unreviewed entries).

Sub-pathway: cob(II)yrinate a,c-diamide from sirohydrochlorin (anaerobic route)
Step 10 of 10: cobyrinate a,c-diamide synthase (glutamine-hydrolyzing) (EC 6.3.5.11). Genes: cbiA (C468_10552, M0NY17)
  cob(II)yrinate + 2 L-glutamine + 2 ATP + 2 H2O = cob(II)yrinate a,c diamide + 2 L-glutamate + 2 ADP + 2 phosphate + 2 H(+) [RHEA:26289]

Sub-pathway: adenosylcobalamin from cob(II)yrinate a,c-diamide
Step 7 of 7: adenosylcobinamide-GDP ribazoletransferase (EC 2.7.8.26). Genes: cobS (C468_10562, M0NZX4)
  alpha-ribazole 5'-phosphate + adenosylcob(III)inamide-GDP = adenosylcob(III)alamin 5'-phosphate + GMP + H(+) [RHEA:23560]
  alpha-ribazole + adenosylcob(III)inamide-GDP = adenosylcob(III)alamin + GMP + H(+) [RHEA:16049]

Not placed at a step:
Other members. Genes: cobD (C468_10557, M0NZ12), cobQ (C468_10587, M0NZY1)
